Pathway: Bacterial secretion system - Neotabrizicola shimadae
KEGG pathway nsm03070
Organism: Neotabrizicola shimadae (Prokaryotes > Bacteria > Alphaproteobacteria > Neotabrizicola)
Projected from a reference pathway through KEGG orthologs, so not all of it need apply to this organism.
Class: Environmental Information Processing > Membrane transport

Genes
  JO391_08795: TolC family outer membrane protein [K12340]
  secD (JO391_11300): protein translocase subunit SecD [K03072]
  secF (JO391_11295): protein translocase subunit SecF [K03074]
  secE (JO391_01095): preprotein translocase subunit SecE [K03073]
  secG (JO391_01590): preprotein translocase subunit SecG [K03075]
  secY (JO391_00925): preprotein translocase subunit SecY [K03076]
  yajC (JO391_11305): preprotein translocase subunit YajC [K03210]
  yidC (JO391_01785): membrane protein insertase YidC [K03217]
  secA (JO391_18420): preprotein translocase subunit SecA [K03070; EC 7.4.2.8]
  ftsY (JO391_08010): signal recognition particle-docking protein FtsY [K03110]
  secB (JO391_17075): protein-export chaperone SecB [K03071]
  ffh (JO391_10075): signal recognition particle protein [K03106; EC 3.6.5.4]
  tatA (JO391_12420): twin-arginine translocase TatA/TatE family subunit [K03116]
  tatA (JO391_05985): twin-arginine translocase TatA/TatE family subunit [K03116]
  tatB (JO391_05990): twin-arginine translocase subunit TatB [K03117]
  tatC (JO391_05995): twin-arginine translocase subunit TatC [K03118]
  JO391_20265: TrbC/VirB2 family protein [K03197]
  JO391_20260: VirB3 family type IV secretion system protein [K03198]
  JO391_20240: hypothetical protein [K03200]
  JO391_20220: TrbG/VirB9 family P-type conjugative transfer protein [K03204]
  JO391_20230: type IV secretion system protein [K03201]
  JO391_20225: type IV secretion system protein [K03203]
  JO391_20215: conjugal transfer protein [K03195]
  JO391_20255: type IV secretion system protein B4 [K03199; EC 7.4.2.8]
  tadA (JO391_20210): Flp pilus assembly complex ATPase component TadA [K03196; EC 7.4.2.8]
  JO391_20790: type IV secretory system conjugative DNA transfer family protein [K03205; EC 7.4.2.8]
